# Aminoacyl-tRNA biosynthesis - Bordetella avium
KEGG pathway bav00970
Organism: Bordetella avium (Prokaryotes > Bacteria > Betaproteobacteria > Bordetella)
Genes are placed on KEGG's reference pathway by orthology. The organism may not use every step.
Class: Genetic Information Processing > Translation

Reactions:
* L-Tyrosine => L-Tyrosyl-tRNA(Tyr). ATP + L-Tyrosine + tRNA(Tyr) <=> AMP + Diphosphate + L-Tyrosyl-tRNA(Tyr) (R02918, EC 6.1.1.1). Catalysed by tyrosyl-tRNA synthetase: tyrS (BAV2963).
* L-Alanine => L-Alanyl-tRNA. ATP + L-Alanine + tRNA(Ala) <=> AMP + Diphosphate + L-Alanyl-tRNA (R03038, EC 6.1.1.7). Catalysed by alanyl-tRNA synthetase: alaS (BAV2356).
* L-Arginine => L-Arginyl-tRNA(Arg). ATP + L-Arginine + tRNA(Arg) <=> AMP + Diphosphate + L-Arginyl-tRNA(Arg) (R03646, EC 6.1.1.19). Catalysed by arginyl-tRNA synthetase: argS (BAV3361).
* L-Asparaginyl-tRNA(Asn) => L-Aspartyl-tRNA(Asn). L-Asparaginyl-tRNA(Asn) + L-Glutamate + Orthophosphate + ADP <=> L-Aspartyl-tRNA(Asn) + L-Glutamine + ATP + H2O (R04212, EC 6.3.5.6). Catalysed by aspartyl-tRNA(Asn)/glutamyl-tRNA(Gln) amidotransferase subunit A: BAV0285, BAV1270, gatA (BAV3178), BAV2666; aspartyl-tRNA(Asn)/glutamyl-tRNA(Gln) amidotransferase subunit B: gatB (BAV3179); aspartyl-tRNA(Asn)/glutamyl-tRNA(Gln) amidotransferase subunit C: gatC (BAV3177).
* L-Cysteine => L-Cysteinyl-tRNA(Cys). ATP + L-Cysteine + tRNA(Cys) <=> AMP + Diphosphate + L-Cysteinyl-tRNA(Cys) (R03650, EC 6.1.1.16). Catalysed by cysteinyl-tRNA synthetase: cysS (BAV2562).
* L-Glutamine => Glutaminyl-tRNA. ATP + L-Glutamine + tRNA(Gln) <=> AMP + Diphosphate + Glutaminyl-tRNA (R03652, EC 6.1.1.18). Catalysed by glutaminyl-tRNA synthetase: glnS (BAV2787).
* Glutaminyl-tRNA => L-Glutamyl-tRNA(Gln). Glutaminyl-tRNA + L-Glutamate + Orthophosphate + ADP <=> L-Glutamyl-tRNA(Gln) + L-Glutamine + ATP + H2O (R03905, EC 6.3.5.7). Catalysed by aspartyl-tRNA(Asn)/glutamyl-tRNA(Gln) amidotransferase subunit A: BAV0285, BAV1270, gatA, BAV2666; aspartyl-tRNA(Asn)/glutamyl-tRNA(Gln) amidotransferase subunit B: gatB; aspartyl-tRNA(Asn)/glutamyl-tRNA(Gln) amidotransferase subunit C: gatC.
* Glycine => Glycyl-tRNA(Gly). ATP + Glycine + tRNA(Gly) <=> AMP + Diphosphate + Glycyl-tRNA(Gly) (R03654, EC 6.1.1.14). Catalysed by glycyl-tRNA synthetase alpha chain: glyQ (BAV0709); glycyl-tRNA synthetase beta chain: glyS (BAV0708).
* L-Histidine => L-Histidyl-tRNA(His). ATP + L-Histidine + tRNA(His) <=> AMP + Diphosphate + L-Histidyl-tRNA(His) (R03655, EC 6.1.1.21). Catalysed by histidyl-tRNA synthetase: hisS (BAV2343).
* L-Isoleucine => L-Isoleucyl-tRNA(Ile). ATP + L-Isoleucine + tRNA(Ile) <=> AMP + Diphosphate + L-Isoleucyl-tRNA(Ile) (R03656, EC 6.1.1.5). Catalysed by isoleucyl-tRNA synthetase: ileS (BAV1411).
* L-Leucine => L-Leucyl-tRNA. ATP + L-Leucine + tRNA(Leu) <=> AMP + Diphosphate + L-Leucyl-tRNA (R03657, EC 6.1.1.4). Catalysed by leucyl-tRNA synthetase: leuS (BAV2492).
* L-Lysine => L-Lysyl-tRNA. ATP + L-Lysine + tRNA(Lys) <=> AMP + Diphosphate + L-Lysyl-tRNA (R03658, EC 6.1.1.6). Catalysed by lysyl-tRNA synthetase, class II: lysS (BAV1517).
* L-Methionine => L-Methionyl-tRNA. ATP + L-Methionine + tRNA(Met) <=> AMP + Diphosphate + L-Methionyl-tRNA (R03659, EC 6.1.1.10). Catalysed by methionyl-tRNA synthetase: metG (BAV0472).
* L-Methionyl-tRNA + 10-Formyltetrahydrofolate <=> Tetrahydrofolate + N-Formylmethionyl-tRNA (R03940, EC 2.1.2.9). Catalysed by methionyl-tRNA formyltransferase: fmt (BAV0203).
* L-Phenylalanine => L-Phenylalanyl-tRNA(Phe). ATP + L-Phenylalanine + tRNA(Phe) <=> AMP + Diphosphate + L-Phenylalanyl-tRNA(Phe) (R03660, EC 6.1.1.20). Catalysed by phenylalanyl-tRNA synthetase alpha chain: pheS (BAV2067); phenylalanyl-tRNA synthetase beta chain: pheT (BAV2066).
* L-Proline => L-Prolyl-tRNA(Pro). ATP + L-Proline + tRNA(Pro) <=> AMP + Diphosphate + L-Prolyl-tRNA(Pro) (R03661, EC 6.1.1.15). Catalysed by prolyl-tRNA synthetase: proS (BAV2910).
* L-Serine => L-Seryl-tRNA(Ser). ATP + L-Serine + tRNA(Ser) <=> AMP + Diphosphate + L-Seryl-tRNA(Ser) (R03662, EC 6.1.1.11). Catalysed by seryl-tRNA synthetase: serS (BAV2685).
* L-Threonine => L-Threonyl-tRNA(Thr). ATP + L-Threonine + tRNA(Thr) <=> AMP + Diphosphate + L-Threonyl-tRNA(Thr) (R03663, EC 6.1.1.3). Catalysed by threonyl-tRNA synthetase: thrS (BAV1393).
* L-Tryptophan => L-Tryptophanyl-tRNA(Trp). ATP + L-Tryptophan + tRNA(Trp) <=> AMP + Diphosphate + L-Tryptophanyl-tRNA(Trp) (R03664, EC 6.1.1.2). Catalysed by tryptophanyl-tRNA synthetase: trpS (BAV1213).
* L-Valine => L-Valyl-tRNA(Val). ATP + L-Valine + tRNA(Val) <=> AMP + Diphosphate + L-Valyl-tRNA(Val) (R03665, EC 6.1.1.9). Catalysed by valyl-tRNA synthetase: valS (BAV2348).
* L-Aspartate => L-Aspartyl-tRNA(Asp). tRNA(Asp) + L-Aspartate + ATP <=> L-Aspartyl-tRNA(Asp) + Diphosphate + AMP (R05577, EC 6.1.1.12). Catalysed by aspartyl-tRNA synthetase: aspS (BAV0115).
* L-Glutamate => L-Glutamyl-tRNA(Glu). tRNA(Glu) + L-Glutamate + ATP <=> L-Glutamyl-tRNA(Glu) + Diphosphate + AMP (R05578, EC 6.1.1.17). Catalysed by glutamyl-tRNA synthetase: gltX (BAV2977).
* L-Serine => L-Seryl-tRNA(Sec). ATP + L-Serine + tRNA(Sec) <=> AMP + Diphosphate + L-Seryl-tRNA(Sec) (R08218, EC 6.1.1.11). Catalysed by seryl-tRNA synthetase: serS.
* L-Seryl-tRNA(Sec) => L-Selenocysteinyl-tRNA(Sec). L-Seryl-tRNA(Sec) + Selenophosphoric acid <=> L-Selenocysteinyl-tRNA(Sec) + Orthophosphate (R08219, EC 2.9.1.1). Catalysed by L-seryl-tRNA(Ser) seleniumtransferase: selA (BAV3147).

Other genes on the map:
* tRNA-Ala_(GGC) (tRNA-Ala-1): tRNA-Ala [K14218]
* tRNA-Ala_(GGC) (tRNA-Ala-2): tRNA-Ala [K14218]
* tRNA-Ala_(GGC) (tRNA-Ala-3): tRNA-Ala [K14218]
* tRNA-Ala_(TGC) (tRNA-Ala-5): tRNA-Ala [K14218]
* tRNA-Ala_(TGC) (tRNA-Ala-7): tRNA-Ala [K14218]
* tRNA-Ala_(TGC) (tRNA-Ala-6): tRNA-Ala [K14218]
* tRNA-Ala_(CGC) (tRNA-Ala-4): tRNA-Ala [K14218]
* tRNA-Arg_(CCG) (tRNA-Arg-7): tRNA-Arg [K14219]
* tRNA-Arg_(ACG) (tRNA-Arg-3): tRNA-Arg [K14219]
* tRNA-Arg_(ACG) (tRNA-Arg-5): tRNA-Arg [K14219]
* tRNA-Arg_(ACG) (tRNA-Arg-4): tRNA-Arg [K14219]
* tRNA-Arg_(TCT) (tRNA-Arg-2): tRNA-Arg [K14219]
* tRNA-Arg_(CCT) (tRNA-Arg-1): tRNA-Arg [K14219]
* tRNA-Arg_(TCT) (tRNA-Arg-6): tRNA-Arg [K14219]
* tRNA-Asn_(GTT) (tRNA-Asn-1): tRNA-Asn [K14220]
* tRNA-Asn_(GTT) (tRNA-Asn-2): tRNA-Asn [K14220]
* tRNA-Asp_(GTC) (tRNA-Asp-1): tRNA-Asp [K14221]
* tRNA-Asp_(GTC) (tRNA-Asp-3): tRNA-Asp [K14221]
* tRNA-Asp_(GTC) (tRNA-Asp-2): tRNA-Asp [K14221]
* tRNA-Cys_(GCA) (tRNA-Cys): tRNA-Cys [K14222]
* tRNA-Gln_(TTG) (tRNA-Gln): tRNA-Gln [K14223]
* tRNA-Glu_(TTC) (tRNA-Glu-1): tRNA-Glu [K14224]
* tRNA-Glu_(TTC) (tRNA-Glu-3): tRNA-Glu [K14224]
* tRNA-Glu_(TTC) (tRNA-Glu-2): tRNA-Glu [K14224]
* tRNA-Gly_(GCC) (tRNA-Gly-3): tRNA-Gly [K14225]
* tRNA-Gly_(GCC) (tRNA-Gly-4): tRNA-Gly [K14225]
* tRNA-Gly_(TCC) (tRNA-Gly-1): tRNA-Gly [K14225]
* tRNA-Gly_(CCC) (tRNA-Gly-2): tRNA-Gly [K14225]
* tRNA-His_(GTG) (tRNA-His): tRNA-His [K14226]
* tRNA-Ile_(GAT) (tRNA-Ile-1): tRNA-Ile [K14227]
* tRNA-Ile_(GAT) (tRNA-Ile-2): tRNA-Ile [K14227]
* tRNA-Ile_(GAT) (tRNA-Ile-3): tRNA-Ile [K14227]
* tRNA-Leu_(TAG) (tRNA-Leu-2): tRNA-Leu [K14228]
* tRNA-Leu_(CAA) (tRNA-Leu-1): tRNA-Leu [K14228]
* tRNA-Leu_(GAG) (tRNA-Leu-6): tRNA-Leu [K14228]
* tRNA-Leu_(CAG) (tRNA-Leu-3): tRNA-Leu [K14228]
* tRNA-Leu_(CAG) (tRNA-Leu-4): tRNA-Leu [K14228]
* tRNA-Leu_(CAG) (tRNA-Leu-5): tRNA-Leu [K14228]
* tRNA-Lys_(CTT) (tRNA-Lys-1): tRNA-Lys [K14229]
* tRNA-Lys_(TTT) (tRNA-Lys-2): tRNA-Lys [K14229]
* tRNA-Met_(CAT) (tRNA-Met-1): tRNA-Met [K14230]
* tRNA-Met_(CAT) (tRNA-Met-2): tRNA-Met [K14230]
* tRNA-Met_(CAT) (tRNA-Met-4): tRNA-Met [K14230]
* tRNA-Met_(CAT) (tRNA-Met-3): tRNA-Met [K14230]
* tRNA-Phe_(GAA) (tRNA-Phe): tRNA-Phe [K14231]
* tRNA-Pro_(GGG) (tRNA-Pro-3): tRNA-Pro [K14232]
* tRNA-Pro_(TGG) (tRNA-Pro-2): tRNA-Pro [K14232]
* tRNA-Pro_(CGG) (tRNA-Pro-1): tRNA-Pro [K14232]
* tRNA-Ser_(GCT) (tRNA-Ser-1): tRNA-Ser [K14233]
* tRNA-Ser_(TGA) (tRNA-Ser-2): tRNA-Ser [K14233]
* tRNA-Ser_(CGA) (tRNA-Ser-3): tRNA-Ser [K14233]
* tRNA-Ser_(GGA) (tRNA-Ser-4): tRNA-Ser [K14233]
* tRNA-Thr_(TGT) (tRNA-Thr-3): tRNA-Thr [K14234]
* tRNA-Thr_(GGT) (tRNA-Thr-1): tRNA-Thr [K14234]
* tRNA-Thr_(CGT) (tRNA-Thr-2): tRNA-Thr [K14234]
* tRNA-Trp_(CCA) (tRNA-Trp): tRNA-Trp [K14235]
* tRNA-Tyr_(GTA) (tRNA-Tyr): tRNA-Tyr [K14236]
* tRNA-Val_(GAC) (tRNA-Val-2): tRNA-Val [K14237]
* tRNA-Val_(CAC) (tRNA-Val-3): tRNA-Val [K14237]
* tRNA-Val_(TAC) (tRNA-Val-1): tRNA-Val [K14237]
